One subsystem of EMBL GEMs Salinimonas chungwhensis DSM 16280, a genome-scale metabolic model of Salinimonas chungwhensis DSM 16280: 39 reactions and 26 genes.
The model file names no subsystems; reactions are grouped by the subsystem or pathway that their identifiers have in BiGG, VMH, KEGG or MetaCyc, so a group may be only a fragment of its pathway.

reaction | equation | compartment | EC | gene rule | PMID
KDO(2)-lipid IV A transport via ABC system (periplasm to extracellular) | ATP [cytosol] + H2O [cytosol] + KDO(2)-lipid IV(A) [periplasm] -> ADP [cytosol] + H+ [cytosol] + Phosphate [cytosol] + KDO(2)-lipid IV(A) [extracellular space] | several | - | WP_018982740.1 and WP_018982742.1 and WP_018983368.1 and WP_018983369.1 and WP_026294557.1 | -
3-deoxy -D-manno-octulosonic -acid 8-phosphate synthase | D-Arabinose 5-phosphate + H2O + Phosphoenolpyruvate -> 3-Deoxy-D-manno-octulosonate 8-phosphate + Phosphate | cytosol | 2.5.1.55 | WP_018983948.1 | -
3-deoxy-manno-octulosonate-8-phosphatase | H2O + 3-Deoxy-D-manno-octulosonate 8-phosphate -> 3-Deoxy-D-manno-2-octulosonate + Phosphate | cytosol | 3.1.3.45 | WP_018982739.1 | -
3-deoxy-manno-octulosonate cytidylyltransferase | CTP + 3-Deoxy-D-manno-2-octulosonate -> CMP-3-deoxy-D-manno-octulosonate + Diphosphate | cytosol | 2.7.7.38 | WP_026294417.1 | -
3-deoxy-D-manno-octulosonic acid transferase | CMP-3-deoxy-D-manno-octulosonate + 2,3,2'3'-Tetrakis(beta-hydroxymyristoyl)-D-glucosaminyl-1,6-beta-D-glucosamine 1,4'-bisphosphate -> CMP + H+ + KDO-lipid IV(A) | cytosol | 2.4.99.12 | WP_018982453.1 | -
3-deoxy-D-manno-octulosonic acid transferase | CMP-3-deoxy-D-manno-octulosonate + KDO-lipid IV(A) -> CMP + H+ + KDO(2)-lipid IV(A) | cytosol | 2.4.99.13 | WP_018982453.1 | -
Endotoxin Synthesis (lauroyl transferase) | Dodecanoyl-ACP (n-C12:0ACP) + KDO(2)-lipid IV(A) -> Acyl carrier protein + KDO(2)-lipid IV(A) with laurate | cytosol | 2.3.1.241 | WP_018983136.1 | -
UDP-N-acetylglucosamine acyltransferase | (R)-3-Hydroxytetradecanoyl-[acyl-carrier protein] + UDP-N-acetyl-D-glucosamine <-> Acyl carrier protein + UDP-3-O-(3-hydroxytetradecanoyl)-N-acetylglucosamine | cytosol | 2.3.1.129 | WP_018983479.1 or (WP_018981476.1 and WP_018983479.1) | -
UDP-3-O-acetylglucosamine deacetylase | H2O + UDP-3-O-(3-hydroxytetradecanoyl)-N-acetylglucosamine -> Acetate + UDP-3-O-(3-hydroxytetradecanoyl)-D-glucosamine | cytosol | 3.5.1.108 | WP_018983230.1 | -
UDP-3-O-(3-hydroxymyristoyl)glucosamine acyltransferase | (R)-3-Hydroxytetradecanoyl-[acyl-carrier protein] + UDP-3-O-(3-hydroxytetradecanoyl)-D-glucosamine -> Acyl carrier protein + H+ + UDP-2,3-bis(3-hydroxytetradecanoyl)glucosamine | cytosol | 2.3.1.191 | WP_018982967.1 | -
Lipid A disaccaride synthase | 2,3-Bis(3-hydroxytetradecanoyl)-beta-D-glucosaminyl 1-phosphate + UDP-2,3-bis(3-hydroxytetradecanoyl)glucosamine -> H+ + Lipid A Disaccharide + UDP | cytosol | 2.4.1.182 | WP_018983478.1 | -
Tetraacyldisaccharide 4'kinase | ATP + Lipid A Disaccharide -> ADP + H+ + 2,3,2'3'-Tetrakis(beta-hydroxymyristoyl)-D-glucosaminyl-1,6-beta-D-glucosamine 1,4'-bisphosphate | cytosol | 2.7.1.130 | WP_018981648.1 | -
UDP-sugar hydrolase | H2O + UDP-2,3-bis(3-hydroxytetradecanoyl)glucosamine -> 2 H+ + 2,3-Bis(3-hydroxytetradecanoyl)-beta-D-glucosaminyl 1-phosphate + UMP | cytosol | 3.6.1.54 | WP_018982085.1 | -
Endotoxin Synthesis (myristoyl transferase) | KDO(2)-lipid IV(A) with laurate + Myristoyl-ACP (n-C14:0ACP) -> Acyl carrier protein + KDO(2)-lipid (A) | cytosol | 2.3.1.243 | - | -
Heptosyltransferase I (LPS core synthesis) | ADP-L-glycero-D-manno-heptose + KDO(2)-lipid (A) -> ADP + H+ + Heptosyl-kdo2-lipidA | cytosol | 2.4 | - | -
Heptosyltransferase II (LPS core synthesis) | ADP-L-glycero-D-manno-heptose + Heptosyl-kdo2-lipidA -> ADP + H+ + Heptosyl-heptosyl-kdo2-lipidA | cytosol | 2 | WP_083928650.1 | -
LPS heptose kinase I (LPS core synthesis) | ATP + Heptosyl-heptosyl-kdo2-lipidA -> ADP + H+ + Phospho-heptosyl-heptosyl-kdo2-lipidA | cytosol | - | - | -
Heptosyltransferase III (LPS core synthesis) | ADP-L-glycero-D-manno-heptose + Phospho-heptosyl-heptosyl-kdo2-lipidA -> ADP + H+ + Heptosyl-phospho-heptosyl-heptosyl-kdo2-lipidA | cytosol | - | WP_083928650.1 | -
LPS heptose kinase II (LPS core synthesis) | ATP + Heptosyl-phospho-heptosyl-heptosyl-kdo2-lipidA -> ADP + H+ + Phospho-heptosyl-phospho-heptosyl-heptosyl-kdo2-lipidA | cytosol | - | - | -
3-deoxy-D-manno-octulosonic acid transferase III (LPS core biosynthesis) | CMP-3-deoxy-D-manno-octulosonate + Phospho-heptosyl-phospho-heptosyl-heptosyl-kdo2-lipidA -> CMP + H+ + Kdo-phospho-heptosyl-phospho-heptosyl-heptosyl-kdo2-lipidA | cytosol | - | - | -
Rhamnosyltransferase I (LPS core biosynthesis) | DTDP-L-rhamnose + Kdo-phospho-heptosyl-phospho-heptosyl-heptosyl-kdo2-lipidA -> DTDP + H+ + Inner core oligosaccharide lipid A (E coli) | cytosol | - | - | -
Glucosyltransferase I (LPS core synthesis) | Inner core oligosaccharide lipid A (E coli) + UDPglucose -> Glucosyl-inner core oligosaccharide lipid A + H+ + UDP | cytosol | - | - | -
Galactosyltransferase I (LPS core synthesis) | Glucosyl-inner core oligosaccharide lipid A + UDPglucose -> Galactosyl-glucosyl-inner core oligosaccharide lipid A + H+ + UDP | cytosol | - | WP_018982688.1 | -
Glucosyltransferase II (LPS core synthesis) | Galactosyl-glucosyl-inner core oligosaccharide lipid A + UDPglucose -> Glucosyl-galactosyl-glucosyl-inner core oligosaccharide lipid A + H+ + UDP | cytosol | - | - | -
Glucosyltransferase III (LPS core synthesis) | Glucosyl-galactosyl-glucosyl-inner core oligosaccharide lipid A + UDPglucose -> Glucosyl-glucosyl-galactosyl-glucosyl-inner core oligosaccharide lipid A + H+ + UDP | cytosol | - | - | -
Heptosyltransferase IV (LPS core synthesis) | ADP-L-glycero-D-manno-heptose + Glucosyl-glucosyl-galactosyl-glucosyl-inner core oligosaccharide lipid A -> ADP + Core oligosaccharide lipid A + H+ | cytosol | 2.4.1.56 | - | -
Core oligosaccharide lipid A transport via ABC system (periplasm) | ATP [cytosol] + Core oligosaccharide lipid A [cytosol] + H2O [cytosol] -> ADP [cytosol] + H+ [cytosol] + Phosphate [cytosol] + Core oligosaccharide lipid A [periplasm] | several | - | WP_018981647.1 | -
Core oligosaccharide lipid A transport via ABC system (periplasm to extracellular) | ATP [cytosol] + H2O [cytosol] + Core oligosaccharide lipid A [periplasm] -> ADP [cytosol] + H+ [cytosol] + Phosphate [cytosol] + Core oligosaccharide lipid A [extracellular space] | several | - | WP_018982740.1 and WP_018982742.1 and WP_018983368.1 and WP_018983369.1 and WP_026294557.1 | -
Lipid A transport via ABC system (periplasm) | ATP [cytosol] + H2O [cytosol] + KDO(2)-lipid (A) [cytosol] -> ADP [cytosol] + H+ [cytosol] + Phosphate [cytosol] + KDO(2)-lipid (A) [periplasm] | several | - | WP_018981647.1 or WP_018984517.1 | -
Lipid A transport via ABC system (periplasm to extracellular) | ATP [cytosol] + H2O [cytosol] + KDO(2)-lipid (A) [periplasm] -> ADP [cytosol] + H+ [cytosol] + Phosphate [cytosol] + KDO(2)-lipid (A) [extracellular space] | several | - | WP_018982740.1 and WP_018982742.1 and WP_018983368.1 and WP_018983369.1 and WP_026294557.1 | -
Endotoxin Synthesis (palmitoleoyl ACP) | Cis-hexadec-9-enoyl-[acyl-carrier protein] (n-C16:1) + KDO(2)-lipid IV(A) -> Acyl carrier protein + KDO(2)-lipid IV(A) with palmitoleoyl | cytosol | - | WP_018983136.1 | -
Endotoxin Synthesis (myristoyl transferase) | KDO(2)-lipid IV(A) with palmitoleoyl + Myristoyl-ACP (n-C14:0ACP) -> Acyl carrier protein + Cold adapted KDO(2)-lipid (A) | cytosol | - | - | -
Lipid (cold) A transport via ABC system (periplasm) | ATP [cytosol] + H2O [cytosol] + Cold adapted KDO(2)-lipid (A) [cytosol] -> ADP [cytosol] + H+ [cytosol] + Phosphate [cytosol] + Cold adapted KDO(2)-lipid (A) [periplasm] | several | - | WP_018981647.1 | -
Cold lipid A transport via ABC system (periplasm to extracellular) | ATP [cytosol] + H2O [cytosol] + Cold adapted KDO(2)-lipid (A) [periplasm] -> ADP [cytosol] + H+ [cytosol] + Phosphate [cytosol] + Cold adapted KDO(2)-lipid (A) [extracellular space] | several | - | WP_018982740.1 and WP_018982742.1 and WP_018983368.1 and WP_018983369.1 and WP_026294557.1 | -
Sedoheptulose 7-phosphate isomerase | Sedoheptulose 7-phosphate -> D-Glycero-D-manno-heptose 7-phosphate | cytosol | 5.3.1.28 | WP_018981906.1 or WP_018983300.1 | -
D-glycero-D-manno-heptose 7-phosphate kinase | ATP + D-Glycero-D-manno-heptose 7-phosphate -> ADP + D-Glycero-D-manno-heptose 1,7-bisphosphate + H+ | cytosol | - | WP_018982605.1 or WP_018983131.1 | -
D-glycero-D-manno-heptose 1,7-bisphosphate phosphatase | D-Glycero-D-manno-heptose 1,7-bisphosphate + H2O -> D-Glycero-D-manno-heptose 1-phosphate + Phosphate | cytosol | - | WP_018981695.1 | -
D-glycero-D-manno-hepose 1-phosphate adenyltransferase | ATP + D-Glycero-D-manno-heptose 1-phosphate + H+ -> ADP-D-glycero-D-manno-heptose + Diphosphate | cytosol | 2.7.7.70 | WP_018982605.1 or WP_018983131.1 | -
ADP-D-glycero-D-manno-heptose epimerase | ADP-D-glycero-D-manno-heptose -> ADP-L-glycero-D-manno-heptose | cytosol | 5.1.3.20 | - | -

Genes: WP_018982740.1, WP_018982742.1, WP_018983368.1, WP_018983369.1, WP_026294557.1, WP_018981647.1, WP_018983136.1, WP_018982688.1, WP_018982605.1, WP_018983131.1, WP_018981695.1, WP_083928650.1, WP_026294417.1, WP_018982739.1, WP_018983948.1, WP_018984517.1, WP_018983478.1, WP_018982453.1, WP_018981906.1, WP_018983300.1, WP_018981648.1, WP_018982967.1, WP_018983479.1, WP_018981476.1, WP_018983230.1, WP_018982085.1

Subsystem: Lipopolysaccharide Biosynthesis / Recycling